# Nucleotide excision repair - Acidithiobacillus sp. YTS05
KEGG pathway aciy03420
Organism: Acidithiobacillus sp. YTS05 (Prokaryotes > Bacteria > other Pseudomonadota > Acidithiobacillus)
Derived from the reference map by orthology, which does not show that the pathway is active here.
Class: Genetic Information Processing > Replication and repair

Genes:
- mfd (MQE22_10300): transcription-repair coupling factor [K03723; EC 5.6.2.4]
- uvrA (MQE22_02060): excinuclease ABC subunit UvrA [K03701]
- uvrB (MQE22_04740): excinuclease ABC subunit UvrB [K03702]
- uvrC (MQE22_04790): excinuclease ABC subunit UvrC [K03703]
- MQE22_00600: UvrD-helicase domain-containing protein [K03657; EC 5.6.2.4]
- polA (MQE22_12510): DNA polymerase I [K02335; EC 2.7.7.7]
- ligA (MQE22_07775): NAD-dependent DNA ligase LigA [K01972; EC 6.5.1.2]
